Organism: Homo sapiens
Evidence: text mining, prediction, high-throughput screens or automatic expansion of pathway diagrams; not curated as such by hand

Text-mined or predicted regulation:
Transcription factors without a cited paper, each regulates transcription of [this gene product]: CEBPA, CTCF, E2F4, EGR1, FOXA1, STAT1, TFAP2C [PAZAR, DoRothEA confidence D]; E2F1, ESR1 [PAZAR, ReMap, DoRothEA confidence B]; ERG, GRHL2, MNT, SNAI2, TCF4, ZEB1, ZNF217, ZNF766 [ReMap, DoRothEA confidence D]

Target: CBR3
Identifier: O75828
Protein name: Carbonyl reductase [NADPH] 3